# Mismatch repair - Boleophthalmus pectinirostris (great blue-spotted mudskipper)
KEGG pathway bpec03430
Organism: Boleophthalmus pectinirostris (great blue-spotted mudskipper) (Eukaryotes > Animals > Fishes > other Teleostei)
The steps and any description are KEGG's general ones. This genome's genes are matched to them by orthology.
Class: Genetic Information Processing > Replication and repair

DNA mismatch repair (MMR) is a highly conserved biological pathway that plays a key role in maintaining genomic stability. MMR corrects DNA mismatches generated during DNA replication, thereby preventing mutations from becoming permanent in dividing cells. MMR also suppresses homologous recombination and was recently shown to play a role in DNA damage signaling. Defects in MMR are associated with genome-wide instability, predisposition to certain types of cancer including HNPCC, resistance to certain chemotherapeutic agents, and abnormalities in meiosis and sterility in mammalian systems. The Escherichia coli MMR pathway has been extensively studied and is well characterized. In E. coli, the mismatch-activated MutS-MutL-ATP complex licenses MutH to incise the nearest unmethylated GATC sequence. UvrD and an exonuclease generate a gap. This gap is filled by pol III and DNA ligase. The GATC sites are then methylated by Dam. Several human MMR proteins have been identified based on their homology to E. coli MMR proteins. These include human homologs of MutS and MutL. Although E. coli MutS and MutL proteins are homodimers, human MutS and MutL homologs are heterodimers. The role of hemimethylated dGATC sites as a signal for strand discrimination is not conserved from E. coli to human. Human MMR is presumed to be nick-directed in vivo, and is thought to discriminate daughter and template strands using a strand-specific nick.

## Genes
* rfc5 (110155021): replication factor C subunit 5 isoform X1 [K10756]
* mlh3 (110155450): DNA mismatch repair protein Mlh3 [K08739]
* msh6 (110157016): DNA mismatch repair protein Msh6 [K08737]
* exo1 (110158158): exonuclease 1 [K10746; EC 3.1.-.-]
* pold1 (110158217): DNA polymerase delta catalytic subunit [K02327; EC 2.7.7.7]
* 110158459: replication factor A1 [K07466]
* rfc3 (110158531): replication factor C subunit 3 [K10756]
* pms2 (110159660): mismatch repair endonuclease PMS2 [K10858]
* rfc4 (110161241): replication factor C subunit 4 [K10755]
* rpa3 (110161244): replication protein A 14 kDa subunit [K10740]
* ssbp1 (110161739): single-stranded DNA-binding protein, mitochondrial [K03111]
* rfc2 (110162826): replication factor C subunit 2-like [K10755]
* 110162827: replication factor C subunit 2-like [K10755]
* rpa1 (110163620): replication protein A 70 kDa DNA-binding subunit [K07466]
* rfc1 (110165351): replication factor C subunit 1 [K10754]
* pcna (110165781): proliferating cell nuclear antigen [K04802]
* pold4 (110167625): DNA polymerase delta subunit 4 [K03505]
* mlh1 (110168108): DNA mismatch repair protein Mlh1 [K08734]
* pold2 (110169819): DNA polymerase delta subunit 2 [K02328]
* rpa2 (110174257): replication protein A 32 kDa subunit [K10739]
* msh2 (110174586): DNA mismatch repair protein Msh2 [K08735]
* lig1 (110175118): DNA ligase 1 [K10747; EC 6.5.1.1, 6.5.1.6, 6.5.1.7]
* msh3 (110175640): LOW QUALITY PROTEIN: DNA mismatch repair protein Msh3 [K08736]
* pold3 (110175831): LOW QUALITY PROTEIN: DNA polymerase delta subunit 3 [K03504]
